# Photosynthesis > photophosphorylation > photosystem II > assembly > psbA-translation activator (HCF173)

Organism: Populus trichocarpa
Source: MapMan bin assignment (PLAZA 5.0)

Genes assigned to this bin (2):
- LOC18104727 (protein HIGH CHLOROPHYLL FLUORESCENCE PHENOTYPE 173, chloroplastic)
- LOC7497749 (protein HIGH CHLOROPHYLL FLUORESCENCE PHENOTYPE 173, chloroplastic)

Identifier: 1.1.1.3.19
Parent bin: Photosynthesis > photophosphorylation > photosystem II > assembly
